A KEGG organism pathway
Organism: Pogona vitticeps (central bearded dragon) (Eukaryotes > Animals > Reptiles > Squamata)
Derived from the reference map by orthology, which does not show that the pathway is active here.

[Genes]
  HSPA8 (110078342): heat shock cognate 71 kDa protein [K03283]
  110081499: heat shock 70 kDa protein II-like [K03283]
  110089618: heat shock cognate 71 kDa protein-like isoform X1 [K03283]
  SNW1 (110079370): SNW domain-containing protein 1 [K06063]
  PPIH (110072631): peptidyl-prolyl cis-trans isomerase H isoform X1 [K09567; EC 5.2.1.8]
  PRPF19 (110078367): pre-mRNA-processing factor 19 [K10599; EC 2.3.2.27]
  SNRPB (110086242): small nuclear ribonucleoprotein-associated protein B-like [K11086]
  SNRPD1 (110084878): small nuclear ribonucleoprotein Sm D1 [K11087]
  SNRPD3 (110081923): small nuclear ribonucleoprotein Sm D3 [K11088]
  SNRPA (110075708): U1 small nuclear ribonucleoprotein A [K11091]
  SNRPA1 (110072972): U2 small nuclear ribonucleoprotein A' [K11092]
  SNRNP70 (110079178): U1 small nuclear ribonucleoprotein 70kDa [K11093]
  SNRPB2 (110088796): U2 small nuclear ribonucleoprotein B'' [K11094]
  SNRPC (110080302): U1 small nuclear ribonucleoprotein C [K11095]
  SNRPD2 (110075596): small nuclear ribonucleoprotein Sm D2 isoform X1 [K11096]
  SNRPE (110080798): small nuclear ribonucleoprotein E [K11097]
  SNRPF (110091449): small nuclear ribonucleoprotein F [K11098]
  SNRPG (110072100): small nuclear ribonucleoprotein G [K11099]
  SART1 (110088138): U4/U6.U5 tri-snRNP-associated protein 1 [K11984]
  LSM2 (110091287): U6 snRNA-associated Sm-like protein LSm2 [K12621]
  LSM3 (110088150): U6 snRNA-associated Sm-like protein LSm3 [K12622]
  LSM4 (110072585): U6 snRNA-associated Sm-like protein LSm4 [K12623]
  LSM5 (110088765): U6 snRNA-associated Sm-like protein LSm5 isoform X1 [K12624]
  LSM6 (110073607): U6 snRNA-associated Sm-like protein LSm6 [K12625]
  LSM7 (110079261): U6 snRNA-associated Sm-like protein LSm7 [K12626]
  LSM8 (110077040): LSM8 homolog, U6 small nuclear RNA associated [K12627]
  PRPF4 (110082970): U4/U6 small nuclear ribonucleoprotein PRP4 [K12662]
  PPIL1 (110085282): peptidyl-prolyl cis-trans isomerase-like 1 isoform X1 [K12733; EC 5.2.1.8]
  HNRNPA1 (110074372): heterogeneous nuclear ribonucleoprotein A1 isoform X1 [K12741]
  HNRNPA3 (110085776): heterogeneous nuclear ribonucleoprotein A3 [K12741]
  DDX46 (110079393): probable ATP-dependent RNA helicase DDX46 [K12811; EC 5.6.2.7]
  DDX39B (110088695): spliceosome RNA helicase DDX39B [K12812; EC 5.6.2.7]
  DHX16 (110089329): putative pre-mRNA-splicing factor ATP-dependent RNA helicase DHX16 [K12813; EC 5.6.2.6]
  DHX38 (110076235): pre-mRNA-splicing factor ATP-dependent RNA helicase PRP16 [K12815; EC 5.6.2.6]
  CDC40 (110083135): pre-mRNA-processing factor 17 [K12816]
  PRPF18 (110087789): pre-mRNA-splicing factor 18 [K12817]
  DHX8 (110080272): ATP-dependent RNA helicase DHX8 [K12818; EC 5.6.2.6]
  SLU7 (110087510): pre-mRNA-processing factor SLU7 [K12819]
  DHX15 (110072261): pre-mRNA-splicing factor ATP-dependent RNA helicase DHX15 [K12820; EC 5.6.2.6]
  PRPF40B (110075022): pre-mRNA-processing factor 40 [K12821]
  PRPF40A (110080843): pre-mRNA-processing factor 40 [K12821]
  RBM25 (110088100): RNA-binding protein 25 [K12822]
  DDX5 (110073352): probable ATP-dependent RNA helicase DDX5 isoform X1 [K12823; EC 5.6.2.7]
  TCERG1 (110085920): transcription elongation regulator 1 [K12824]
  SF3A1 (110082874): splicing factor 3A subunit 1 [K12825]
  SF3A2 (110072648): splicing factor 3A subunit 2 [K12826]
  SF3A3 (110082766): splicing factor 3A subunit 3 [K12827]
  SF3B1 (110079902): splicing factor 3B subunit 1 isoform X1 [K12828]
  SF3B2 (110091756): splicing factor 3B subunit 2 [K12829]
  SF3B3 (110081295): splicing factor 3B subunit 3 [K12830]
  SF3B4 (110081551): splicing factor 3B subunit 4 [K12831]
  SF3B5 (110089327): splicing factor 3B subunit 5 [K12832]
  SF3B6 (110076114): pre-mRNA branch site protein p14 [K12833]
  PHF5A (110076072): PHD finger-like domain-containing protein 5A [K12834]
  DDX42 (110079142): ATP-dependent RNA helicase DDX42 isoform X1 [K12835; EC 5.6.2.7]
  U2AF1 (110074068): splicing factor U2AF 35 kDa subunit [K12836]
  U2AF2 (110081811): splicing factor U2AF 65 kDa subunit [K12837]
  PUF60 (110084825): poly(U)-binding-splicing factor PUF60 [K12838]
  SMNDC1 (110071953): survival of motor neuron-related-splicing factor 30 [K12839]
  RBM17 (110088977): splicing factor 45 [K12840]
  CHERP (110072553): calcium homeostasis endoplasmic reticulum protein [K12841]
  U2SURP (110083524): U2-associated protein SR140 [K12842]
  PRPF3 (110081487): U4/U6 small nuclear ribonucleoprotein PRP3 [K12843]
  PRPF31 (110081821): U4/U6 small nuclear ribonucleoprotein PRP31 [K12844]
  SNU13 (110076064): U4/U6 small nuclear ribonucleoprotein SNU13 [K12845]
  SNRNP27 (110072096): U4/U6.U5 tri-snRNP-associated protein 3 [K12846]
  USP39 (110072076): U4/U6.U5 tri-snRNP-associated protein 2 [K12847]
  ZMAT2 (110082092): U4/U6.U5 tri-snRNP component SNU23 [K12848]
  PRPF38A (110076162): pre-mRNA-splicing factor 38A [K12849]
  PRPF38B (110074456): pre-mRNA-splicing factor 38B [K12850]
  EFTUD2 (110081365): 116 kDa U5 small nuclear ribonucleoprotein component [K12852]
  SNRNP200 (110072126): U5 small nuclear ribonucleoprotein 200 kDa helicase [K12854; EC 5.6.2.6]
  PRPF6 (110090668): pre-mRNA-processing factor 6 [K12855]
  PRPF8 (110084251): pre-mRNA-processing factor 8 [K12856]
  SNRNP40 (110089358): Prp8 binding protein [K12857]
  DDX23 (110074913): probable ATP-dependent RNA helicase DDX23 [K12858; EC 5.6.2.7]
  TXNL4A (110072896): U5 snRNP protein, DIM1 family [K12859]
  CDC5L (110083220): cell division cycle 5-like protein [K12860]
  BCAS2 (110072326): pre-mRNA-splicing factor SPF27 [K12861]
  PLRG1 (110072768): pleiotropic regulator 1 isoform X1 [K12862]
  CWC15 (110087575): protein CWC15 [K12863]
  CTNNBL1 (110088948): beta-catenin-like protein 1 [K12864]
  PQBP1 (110090608): polyglutamine-binding protein 1 [K12865]
  WBP11 (110076043): WW domain-binding protein 11 [K12866]
  XAB2 (110080442): pre-mRNA-splicing factor SYF1 [K12867]
  SYF2 (110084144): pre-mRNA-splicing factor SYF2 [K12868]
  CRNKL1 (110077476): crooked neck-like protein 1 isoform X1 [K12869]
  ISY1 (110081628): pre-mRNA-splicing factor ISY1 [K12870]
  CCDC12 (110091504): coiled-coil domain-containing protein 12 [K12871]
  RBM22 (110087966): pre-mRNA-splicing factor RBM22/SLT11 [K12872]
  BUD31 (110087193): bud site selection protein 31 [K12873]
  AQR (110076863): intron-binding protein aquarius [K12874]
  ACIN1 (110087816): apoptotic chromatin condensation inducer in the nucleus [K12875]
  RBM8A (110069866): RNA-binding protein 8A [K12876]
  MAGOH (110082233): protein mago nashi homolog [K12877]
  THOC1 (110079446): THO complex subunit 1 isoform X1 [K12878]
  THOC2 (110088613): THO complex subunit 2 [K12879]
  THOC3 (110077923): THO complex subunit 3 [K12880]
  ALYREF (110090589): THO complex subunit 4 [K12881]
  NCBP1 (110077825): nuclear cap-binding protein subunit 1 [K12882]
  NCBP2 (110080197): nuclear cap-binding protein subunit 2 [K12883]
  HNRNPC (110087627): heterogeneous nuclear ribonucleoprotein C1/C2 [K12884]
  RBMX (110088169): heterogeneous nuclear ribonucleoprotein G [K12885]
  HNRNPK (110089639): heterogeneous nuclear ribonucleoprotein K [K12886]
  HNRNPM (110072452): heterogeneous nuclear ribonucleoprotein M [K12887]
  HNRNPU (110076344): heterogeneous nuclear ribonucleoprotein U [K12888]
  SRSF1 (110075511): serine/arginine-rich splicing factor 1 [K12890]
  SRSF2 (110085904): serine/arginine-rich splicing factor 2/8 [K12891]
  SRSF3 (110079988): serine/arginine-rich splicing factor 3 [K12892]
  SRSF5 (110076403): serine/arginine-rich splicing factor 4/5/6 [K12893]
  110076419: serine/arginine-rich splicing factor 4/5/6 [K12893]
  SRSF4 (110082276): serine/arginine-rich splicing factor 4/5/6 [K12893]
  SRSF6 (110083026): serine/arginine-rich splicing factor 4/5/6 [K12893]
  SRSF7 (110079576): serine/arginine-rich splicing factor 7 [K12896]
  TRA2A (110072588): transformer-2 protein [K12897]
  TRA2B (110075806): transformer-2 protein [K12897]
  SRSF10 (110082504): serine/arginine-rich splicing factor 10 [K12900]
  EIF4A3 (110079564): eukaryotic initiation factor 4A-III [K13025; EC 5.6.2.7]
  SF1 (110083747): splicing factor 1 [K13095]
  FUS (110086399): RNA-binding protein FUS [K13098]
  GPKOW (110081143): G patch domain and KOW motifs-containing protein [K13101]
  BUD13 (110078947): pre-mRNA-splicing factor CWC26 [K13106]
  RBMX2 (110084955): RNA-binding motif protein, X-linked 2 [K13107]
  SNIP1 (110082736): smad nuclear-interacting protein 1 [K13108]
  THOC5 (110082875): THO complex subunit 5 homolog isoform X1 [K13174]
  THOC6 (110081829): THO complex subunit 6 homolog isoform X1 [K13175]
  THOC7 (110085201): THO complex subunit 7 homolog [K13176]
  CASC3 (110085562): LOW QUALITY PROTEIN: protein CASC3 [K14323]
  SRSF9 (110081948): serine/arginine-rich splicing factor 9 [K21123]
  CWC25 (110090748): pre-mRNA-splicing factor CWC25 [K28450]
  YJU2 (110079324): splicing factor YJU2 [K28527]

The pathway described above: Spliceosome - Pogona vitticeps (central bearded dragon)
KEGG pathway pvt03040
Class: Genetic Information Processing > Transcription
